Achromobacter xylosoxidans 2021CK-01139

Carbohydrate-active enzymes of this genome, by CAZy family (locus or protein name [GenBank protein]).
Taxonomy ID: 85698
Lineage: cellular organisms; Bacteria; Pseudomonadati; Pseudomonadota; Betaproteobacteria; Burkholderiales; Alcaligenaceae; Achromobacter
Glycoside Hydrolases (GH) in 23 proteins; GlycosylTransferases (GT) in 53 proteins; Polysaccharide Lyases (PL) in 1 proteins; Carbohydrate Esterases (CE) in 2 proteins; Carbohydrate-Binding Modules (CBM) in 6 proteins

GH3
  N4T34_23220 (NagZ) [UXL03743.1]
GH13
  N4T34_21255 (TreS) [UXL03380.1]
  N4T34_21250 [UXL03379.1]
  N4T34_21270 (TreZ) [UXL03383.1]
  N4T34_21280 (TreY) [UXL03385.1]
GH15
  N4T34_22765 [UXL03657.1]
GH23
  N4T34_03320 [UXL05771.1]
  N4T34_29525 [UXL04927.1]
  N4T34_24620 [UXL04002.1]
  N4T34_00660 [UXL05275.1]
GH23+CBM50+CBM50
  N4T34_04175 [UXL05933.1]
GH73
  N4T34_13385 (FlgJ) [UXL07647.1]
GH77
  N4T34_21275 (MalQ) [UXL03384.1]
GH102
  N4T34_02140 [UXL05552.1]
GH103
  N4T34_20255 [UXL03196.1]
  N4T34_08690 [UXL06770.1]
  N4T34_08880 (MltB) [UXL06805.1]
GHnc
  N4T34_06165 [UXL06296.1]
  N4T34_23770 [UXL03844.1]
  N4T34_29175 [UXL04858.1]
  N4T34_13765 (MltG) [UXL07721.1]
GT2
  N4T34_29755 [UXL04971.1]
  N4T34_29835 [UXL04986.1]
  N4T34_21985 [UXL03513.1]
  N4T34_02045 [UXL05533.1]
  N4T34_05515 [UXL06179.1]
  N4T34_21175 [UXL03364.1]
  N4T34_29790 [UXL04977.1]
  N4T34_01670 [UXL05463.1]
  N4T34_29845 [UXL04988.1]
  N4T34_29770 [UXL04974.1]
  N4T34_04245 [UXL05946.1]
  N4T34_21970 [UXL03510.1]
  N4T34_10260 [UXL07064.1]
  N4T34_11770 (PgaC) [UXL07342.1]
  N4T34_11855 [UXL07358.1]
GT4
  N4T34_01500 [UXL05432.1]
  N4T34_29830 [UXL04985.1]
  N4T34_26830 [UXL04412.1]
  N4T34_21155 [UXL03360.1]
  N4T34_26825 [UXL04411.1]
  N4T34_26845 [UXL04415.1]
  N4T34_21980 [UXL03512.1]
  N4T34_23850 [UXL03859.1]
  N4T34_29580 [UXL04938.1]
  N4T34_26835 [UXL04413.1]
  N4T34_21995 [UXL03514.1]
  N4T34_01715 [UXL05472.1]
  N4T34_10265 [UXL07065.1]
  N4T34_14790 [UXL07913.1]
  N4T34_10770 [UXL07155.1]
  N4T34_10275 [UXL07067.1]
  N4T34_21120 [UXL08251.1]
  N4T34_10250 [UXL07062.1]
GT5
  N4T34_21245 (GlgA) [UXL03378.1]
GT9
  N4T34_29945 (WaaC) [UXL05008.1]
  N4T34_21125 (fragment) [UXL08252.1]
  N4T34_10290 [UXL07069.1]
GT19
  N4T34_13665 (LpxB) [UXL07701.1]
GT28
  N4T34_04645 (MurG) [UXL06017.1]
GT30
  N4T34_29940 [UXL05007.1]
GT41
  N4T34_13235 [UXL07617.1]
GT51
  N4T34_03415 (MtgA) [UXL05789.1]
  N4T34_19640 (PbpC) [UXL03084.1]
  N4T34_30130 [UXL05038.1]
  N4T34_11750 [UXL07338.1]
GT73
  N4T34_01710 [UXL05471.1]
  N4T34_10410 (fragment) [UXL07087.1]
GT104
  N4T34_21730 (EarP) [UXL03466.1]
GT119
  N4T34_04640 (FtsW) [UXL06016.1]
  N4T34_29240 (RodA) [UXL04871.1]
GT121
  N4T34_06610 [UXL06376.1]
GTnc
  N4T34_29850 [UXL04989.1]
  N4T34_08745 [UXL06780.1]
PL1
  N4T34_14820 [UXL08195.1]
CE4
  N4T34_08480 (PuuE) [UXL06730.1]
CE11
  N4T34_04675 (LpxC) [UXL06023.1]
CBM48+GH13
  N4T34_21260 (GlgB) [UXL03381.1]
  N4T34_21265 (GlgX) [UXL03382.1]
CBM50
  N4T34_25265 [UXL04114.1]
  N4T34_27465 (LysM) [UXL04531.1]
  N4T34_14320 [UXL07829.1]